3,4-dihydroxybenzoate biosynthesis in Arthrobacter nitrophenolicus

Class: Aromatic compound metabolism. Proteins placed by automatic annotation (unreviewed entries).

Sub-pathway: 3,4-dihydroxybenzoate from 3-dehydroquinate
Step 2 of 2: 3-dehydroshikimate dehydratase (EC 4.2.1.118). Genes: G205_06043 (L8TPP5)
  3-dehydroshikimate = 3,4-dihydroxybenzoate + H2O [RHEA:24848]
